UDP-N-acetyl-alpha-D-glucosamine biosynthesis in Peptoniphilus lacrimalis 315-B

Class: Nucleotide-sugar biosynthesis. Proteins placed by automatic annotation (unreviewed entries).

Sub-pathway: UDP-N-acetyl-alpha-D-glucosamine from N-acetyl-alpha-D-glucosamine 1-phosphate
Step 1 of 1: UDP-N-acetylglucosamine diphosphorylase (EC 2.7.7.23); glucosamine-1-phosphate N-acetyltransferase (EC 2.3.1.157). Genes: glmU (HMPREF0628_1027, D1VSM3)
  N-acetyl-alpha-D-glucosamine 1-phosphate + UTP + H(+) = UDP-N-acetyl-alpha-D-glucosamine + diphosphate [RHEA:13509]
  alpha-D-glucosamine 1-phosphate + acetyl-CoA = N-acetyl-alpha-D-glucosamine 1-phosphate + CoA + H(+) [RHEA:13725]
